# Solute transport > carrier-mediated transport > TOC superfamily

Organism: Lonicera japonica
Source: MapMan bin assignment (PLAZA 5.0)

Solute transport > carrier-mediated transport > TOC superfamily > sugar efflux transporter (SWEET) (26):
- Lj2A1186T34
- Lj4A690G47
- Lj9A184T24
- Lj7A363T56
- Lj2P312T34
- Lj5A369G35
- Lj5A122G99
- Lj9A483T60
- Lj3C910T7
- Lj5A92G40
- Lj9A483T61
- Lj9C184T3
- Lj9A189T25
- Lj5A369T36
- Lj1C822G17
- Lj5A358G18
- Lj8A204T61
- Lj6A679G26
- Lj9C450T11
- Lj2A161T22
- Lj1C37G5
- Lj5A92T42
- Lj1A1013T38
- Lj7A591T76
- Lj6C833T14
- Lj9C189G4

Solute transport > carrier-mediated transport > TOC superfamily > transport protein (TSUP) (9):
- Lj2A126T24
- Lj2A275G33
- Lj2C452T4
- Lj3A1006G33
- Lj3A1007T27
- Lj7C707T1
- Lj8C596G1
- Lj8C603G11
- Lj8C603T14

Solute transport > carrier-mediated transport > TOC superfamily > transport protein (NiCoT) (2):
Lj5P178T37, Lj9P394T37

Identifier: 24.2.6
Parent bin: Solute transport > carrier-mediated transport
Child terms with annotated genes: Solute transport > carrier-mediated transport > TOC superfamily > sugar efflux transporter (SWEET) (26); Solute transport > carrier-mediated transport > TOC superfamily > transport protein (TSUP) (9); Solute transport > carrier-mediated transport > TOC superfamily > transport protein (NiCoT) (2)
